DNA replication in Vreelandella hamiltonii

Class: Genetic information processing. Proteins placed by automatic annotation (unreviewed entries).

Member: ribonucleoside-diphosphate reductase (EC 1.17.4.1). Genes: nrdF (GCM10007157_06950, A0A8H9I046), nrdE (GCM10007157_06960, A0A8H9I1I2)
  a 2'-deoxyribonucleoside 5'-diphosphate + [thioredoxin]-disulfide + H2O = a ribonucleoside 5'-diphosphate + [thioredoxin]-dithiol [RHEA:23252]
